One subsystem of Dekkera_bruxellensis (Yeast-Species-GEMs, models), a genome-scale metabolic model of Brettanomyces bruxellensis: 18 reactions and 13 genes.

- 3-aminopropanal + H2O + NAD -> beta-alanine + 2 H+ + NADH in the cytoplasm. aldehyde dehydrogenase (3-aminopropanal, NAD) (EC 1.2.1.3), encoded by A0A3F2Y8B2_DEKBR or Dekkera_bruxellensis@Seq_3524 or A0A3F2Y1N1_DEKBR or A0A3F2Y0B8_DEKBR.
- acetaldehyde + H2O + NADP(+) -> acetate + 2 H+ + NADPH in the cytoplasm. aldehyde dehydrogenase (acetaldehyde, NADP) (EC 1.2.1.4), encoded by Dekkera_bruxellensis@Seq_1901 or A0A3F2Y088_DEKBR or Dekkera_bruxellensis@Seq_5334.
- acetaldehyde + H2O + NAD -> acetate + 2 H+ + NADH in the mitochondrion. aldehyde dehydrogenase (acetylaldehyde, NAD) (EC 1.2.1.5), encoded by Dekkera_bruxellensis@Seq_1901 or A0A3F2Y088_DEKBR or Dekkera_bruxellensis@Seq_5334.
- acetaldehyde + H2O + NADP(+) -> acetate + 2 H+ + NADPH in the mitochondrion. aldehyde dehydrogenase (acetylaldehyde, NADP) (EC 1.2.1.5), encoded by Dekkera_bruxellensis@Seq_1901 or A0A3F2Y088_DEKBR or Dekkera_bruxellensis@Seq_5334.
- H2O + indol-3-ylacetaldehyde + NAD -> 2 H+ + indole-3-acetate + NADH in the mitochondrion. aldehyde dehydrogenase (indole-3-acetaldehyde, NAD) (EC 1.2.1.5), encoded by Dekkera_bruxellensis@Seq_1901 or A0A3F2Y088_DEKBR or Dekkera_bruxellensis@Seq_5334.
- H2O + indol-3-ylacetaldehyde + NADP(+) -> 2 H+ + indole-3-acetate + NADPH in the cytoplasm. aldehyde dehydrogenase (indole-3-acetaldehyde, NADP) (EC 1.2.1.4), encoded by Dekkera_bruxellensis@Seq_1901 or A0A3F2Y088_DEKBR or Dekkera_bruxellensis@Seq_5334.
- H2O + indol-3-ylacetaldehyde + NADP(+) -> 2 H+ + indole-3-acetate + NADPH in the mitochondrion. aldehyde dehydrogenase (indole-3-acetaldehyde, NADP) (EC 1.2.1.5), encoded by Dekkera_bruxellensis@Seq_1901 or A0A3F2Y088_DEKBR or Dekkera_bruxellensis@Seq_5334.
- H2O + NAD + phenylacetaldehyde -> 2 H+ + NADH + phenylacetic acid in the cytoplasm. aldehyde dehydrogenase (phenylacetaldehyde, NAD) (EC 1.2.1.3), encoded by A0A3F2Y8B2_DEKBR or A0A3F2Y1N1_DEKBR or A0A3F2Y0B8_DEKBR.
- 4-aminobutanal + H2O + NAD -> gamma-aminobutyrate + 2 H+ + NADH in the mitochondrion. Aminobutyraldehyde dehydrogenase (EC 1.2.1.5), encoded by Dekkera_bruxellensis@Seq_1901 or A0A3F2Y088_DEKBR or Dekkera_bruxellensis@Seq_5334.
- 5-phosphoribosyl-ATP + H2O -> 1-(5-phosphoribosyl)-5'-AMP + diphosphate + H+ in the cytoplasm. phosphoribosyl-ATP pyrophosphatase (EC 1.1.1.23, 3.5.4.19, 3.6.1.31), encoded by A0A3F2Y1R4_DEKBR.
- 1-(5-phosphoribosyl)-5'-AMP + H2O -> 1-(5-phospho-D-ribosyl)-5-[(5-phospho-D-ribosylamino)methylideneamino]imidazole-4-carboxamide in the cytoplasm. phosphoribosyl-AMP cyclohydrolase (EC 1.1.1.23, 3.5.4.19, 3.6.1.31), encoded by A0A3F2Y1R4_DEKBR.
- 1-(5-phospho-D-ribosyl)-5-[(5-phospho-D-ribosylamino)methylideneamino]imidazole-4-carboxamide -> 5-[(5-phospho-1-deoxy-D-ribulos-1-ylamino)methylideneamino]-1-(5-phospho-D-ribosyl)imidazole-4-carboxamide in the cytoplasm. 1-(5-phosphoribosyl)-5-[(5-phosphoribosylamino)methylideneamino)imidazole-4-carboxamide isomerase (EC 5.3.1.16), encoded by A0A3F2Y6R5_DEKBR.
- 5-[(5-phospho-1-deoxy-D-ribulos-1-ylamino)methylideneamino]-1-(5-phospho-D-ribosyl)imidazole-4-carboxamide + L-glutamine -> AICAR + D-erythro-1-(imidazol-4-yl)glycerol 3-phosphate + H+ + L-glutamate in the cytoplasm. Imidazole-glycerol-3-phosphate synthase (EC 2.4.2.-, 4.1.3.-), encoded by Dekkera_bruxellensis@Seq_5044.
- D-erythro-1-(imidazol-4-yl)glycerol 3-phosphate -> 3-(imidazol-4-yl)-2-oxopropyl dihydrogen phosphate + H2O in the cytoplasm. imidazoleglycerol-phosphate dehydratase (EC 4.2.1.19), encoded by HIS3 [A0A3F2XXA3_DEKBR] or HIS3 [A0A3F2XXA3_DEKBR].
- 3-(imidazol-4-yl)-2-oxopropyl dihydrogen phosphate + L-glutamate -> 2-oxoglutarate + L-histidinol phosphate in the cytoplasm. histidinol-phosphate transaminase (EC 2.6.1.9), encoded by A0A3F2Y658_DEKBR.
- H2O + L-histidinol phosphate -> L-histidinol + phosphate in the cytoplasm. histidinol-phosphatase (EC 3.1.3.15), encoded by A0A3F2Y7K4_DEKBR.
- H2O + L-histidinol + 2 NAD -> 3 H+ + L-histidine + 2 NADH in the cytoplasm. histidinol dehydrogenase (EC 1.1.1.23, 3.5.4.19, 3.6.1.31), encoded by A0A3F2Y1R4_DEKBR.
- acetaldehyde + H2O + NAD -> acetate + H+ + NADH in the cytoplasm. acetaldehyde dehydrogenase (EC 1.2.1.3), encoded by A0A3F2Y8B2_DEKBR or Dekkera_bruxellensis@Seq_1901 or A0A3F2Y088_DEKBR or Dekkera_bruxellensis@Seq_3524 or A0A3F2Y1N1_DEKBR or Dekkera_bruxellensis@Seq_5334 or A0A3F2Y0B8_DEKBR.

Subsystem: Histidine metabolism